# Hormone signaling - Pistacia vera (pistachio)
KEGG pathway pvy04081
Organism: Pistacia vera (pistachio) (Eukaryotes > Plants > Eudicots > Sumac family)
The steps and any description are KEGG's general ones. This genome's genes are matched to them by orthology.
Class: Environmental Information Processing > Signaling molecules and interaction

[Genes]
116108621: guanine nucleotide-binding protein subunit beta [K04536]
116143559: solute carrier family 40 member 1-like isoform X1 [K14685]
116108382: heptahelical transmembrane protein 1 [K07297]
116124686: heptahelical transmembrane protein 4-like [K07297]
116129632: heptahelical transmembrane protein 2-like [K07297]
116131422: heptahelical transmembrane protein 4-like isoform X1 [K07297]
116139885: heptahelical transmembrane protein 4-like [K07297]
